E_coli_KTE31_388739.3_draft (MGXlab/DNNGIOR): adenosylcobalamin biosynthesis II (aerobic)
Organism: Roseobacter sp. SK209-2-6
3 reactions and 4 genes.
The model file names no subsystems; reactions are grouped by the subsystem or pathway that their identifiers have in BiGG, VMH, KEGG or MetaCyc, so a group may be only a fragment of its pathway.

- S-Adenosyl-L-methionine + UroporphyrinogenIII <=> Precorrin 1 + S-Adenosyl-homocysteine + H+ in the cytosol. S-adenosyl-L-methionine:uroporphyrinogen-III C-methyltransferase (EC 2.1.1.107), encoded by fig|388739.3.peg.3558 or fig|388739.3.peg.1967.
- S-Adenosyl-L-methionine + Precorrin 1 <=> S-Adenosyl-homocysteine + Precorrin 2 in the cytosol. S-adenosyl-L-methionine:precorrin-1 C-methyltransferase (EC 2.1.1.107), encoded by fig|388739.3.peg.3558 or fig|388739.3.peg.1967.
- FMNH2 + O2 <=> dialurate + H+ + D-Erythrose4-phosphate + Dimethylbenzimidazole in the cytosol. rxn41287_c0 (EC 1.13.11.79), encoded by fig|388739.3.peg.1218 or fig|388739.3.peg.892 or fig|388739.3.peg.1218 or fig|388739.3.peg.892.

Genes: fig|388739.3.peg.3558, fig|388739.3.peg.1967, fig|388739.3.peg.1218, fig|388739.3.peg.892